Metabolic network rhea_SALRD of Salinibacter ruber (strain DSM 13855 / M31): one group of reactions.

- phosphoglycerate mutase (2,3-diphosphoglycerate-independent): (2R)-2-phosphoglycerate <=> (2R)-3-phosphoglycerate [generic compartment 1]. Genes: SRU_2355
- tRNA pseudouridine(38-40) synthase: uridine(38/39/40) in tRNA <=> pseudouridine(38/39/40) in tRNA [generic compartment 1]. Genes: SRU_0664
- glutamate-1-semialdehyde 2,1-aminomutase: (S)-4-amino-5-oxopentanoate <=> 5-aminolevulinate [generic compartment 1]. Genes: SRU_1740

Group: Isomerases: intramolecular transferases (EC 5.4)
